Organism: Fodinibius halophilus. Proteins placed by automatic annotation (unreviewed entries).

Other members. Genes: lspA (G3569_12420, A0A6M1T535)

Pathway: lipoprotein biosynthesis (signal peptide cleavage) (protein modification) in Fodinibius halophilus.
